Organism: Tenuifilum thalassicum 38H-str, genome GCF_013265555.1 (Bacteroidota); 7 of 12 orthologous groups of one pathway present.

- ModA, ABC-type molybdate transport system, periplasmic component (COG0725): FHG85_RS09695 (WP_173075326.1, 316 aa)
- MoaA, GTP 3',8-cyclase MoaA (COG2896; EC 4.1.99.22): FHG85_RS08990 (WP_173076838.1, 266 aa)
- MoaC, Molybdenum cofactor biosynthesis enzyme MoaC (COG0315; EC 4.6.1.17): FHG85_RS08985 (WP_173075066.1, 150 aa)
- MobA, Molybdopterin-guanine dinucleotide biosynthesis protein A (COG0746; EC 2.7.7.77): FHG85_RS04735 (WP_173073477.1, 192 aa)
- ThiF, Molybdopterin biosynthesis adenylyltransferase (COG0476; EC 2.7.7.80): FHG85_RS01375 (WP_173072488.1, 197 aa)
- MoeA, Molybdopterin Mo-transferase (COG0303; EC 2.10.1.1): FHG85_RS08995 (WP_173075068.1, 394 aa)
- MoaB, Molybdopterin adenylyltransferase MoaB/MogA (COG0521; EC 2.7.7.75): FHG85_RS08980 (WP_173075064.1, 315 aa)
Not found in this genome: ModB (COG4149), ModC (COG4148), MoaE (COG0314), MoaD (COG1977), MobB (COG1763)

Pathway or system: Molybdopterin biosynthesis.
